L-lysine biosynthesis via DAP pathway in Cupriavidus lacunae

Class: Amino-acid biosynthesis. Proteins placed by automatic annotation (unreviewed entries).

Sub-pathway: (S)-tetrahydrodipicolinate from L-aspartate
Step 1 of 4: aspartate kinase (EC 2.7.2.4). Genes: DN412_11040 (A0A370NX69)
  L-aspartate + ATP = 4-phospho-L-aspartate + ADP [RHEA:23776]
Step 2 of 4: aspartate-semialdehyde dehydrogenase (EC 1.2.1.11). Genes: asd (DN412_34940, A0A370NJM0)
  L-aspartate 4-semialdehyde + phosphate + NADP(+) = 4-phospho-L-aspartate + NADPH + H(+) [RHEA:24284]
Step 3 of 4: 4-hydroxy-tetrahydrodipicolinate synthase (EC 4.3.3.7). Genes: dapA (DN412_36785, A0A370NIP8), dapA (DN412_29555, A0A370NMK2), DN412_19385 (A0A370NSL0), dapA (DN412_11140, A0A370NX66)
  L-aspartate 4-semialdehyde + pyruvate = (2S,4S)-4-hydroxy-2,3,4,5-tetrahydrodipicolinate + H2O + H(+) [RHEA:34171]
Step 4 of 4: 4-hydroxy-tetrahydrodipicolinate reductase (EC 1.17.1.8). Genes: dapB (DN412_36555, A0A370NIV7)
  (S)-2,3,4,5-tetrahydrodipicolinate + NAD(+) + H2O = (2S,4S)-4-hydroxy-2,3,4,5-tetrahydrodipicolinate + NADH + H(+) [RHEA:35323]
  (S)-2,3,4,5-tetrahydrodipicolinate + NADP(+) + H2O = (2S,4S)-4-hydroxy-2,3,4,5-tetrahydrodipicolinate + NADPH + H(+) [RHEA:35331]

Sub-pathway: LL-2,6-diaminopimelate from (S)-tetrahydrodipicolinate (succinylase route)
Step 1 of 3: 2,3,4,5-tetrahydropyridine-2,6-dicarboxylate N-succinyltransferase (EC 2.3.1.117). Genes: dapD (DN412_18670, A0A370NT86)
  (S)-2,3,4,5-tetrahydrodipicolinate + succinyl-CoA + H2O = (S)-2-succinylamino-6-oxoheptanedioate + CoA [RHEA:17325]
Step 3 of 3: succinyl-diaminopimelate desuccinylase (EC 3.5.1.18). Genes: dapE (DN412_18685, A0A370NTC2)
  N-succinyl-(2S,6S)-2,6-diaminopimelate + H2O = (2S,6S)-2,6-diaminopimelate + succinate [RHEA:22608]

Sub-pathway: DL-2,6-diaminopimelate from LL-2,6-diaminopimelate
Step 1 of 1: diaminopimelate epimerase (EC 5.1.1.7). Genes: dapF (DN412_13600, A0A370NW99)
  (2S,6S)-2,6-diaminopimelate = meso-2,6-diaminopimelate [RHEA:15393]

Sub-pathway: L-lysine from DL-2,6-diaminopimelate
Step 1 of 1: diaminopimelate decarboxylase (EC 4.1.1.20). Genes: lysA (DN412_17450, A0A370NTR4)
  meso-2,6-diaminopimelate + H(+) = L-lysine + CO2 [RHEA:15101]
